# Bacterial secretion system - Allofrancisella inopinata
KEGG pathway aii03070
Organism: Allofrancisella inopinata (Prokaryotes > Bacteria > other Gammaproteobacteria > Allofrancisella)
Derived from the reference map by orthology, which does not show that the pathway is active here.
Class: Environmental Information Processing > Membrane transport

[Genes]
E4K63_00575: hypothetical protein [K12340]
secD (E4K63_02945): protein translocase subunit SecD [K03072]
secF (E4K63_02950): protein translocase subunit SecF [K03074]
secE (E4K63_01270): preprotein translocase subunit SecE [K03073]
secG (E4K63_07800): preprotein translocase subunit SecG [K03075]
secY (E4K63_07080): preprotein translocase subunit SecY [K03076]
yajC (E4K63_02940): preprotein translocase subunit YajC [K03210]
yidC (E4K63_00365): membrane protein insertase YidC [K03217]
secA (E4K63_05320): preprotein translocase subunit SecA [K03070; EC 7.4.2.8]
ftsY (E4K63_01200): signal recognition particle-docking protein FtsY [K03110]
secB (E4K63_06730): protein-export chaperone SecB [K03071]
secB (E4K63_07450): protein-export chaperone SecB [K03071]
E4K63_04415: signal recognition particle protein [K03106; EC 3.6.5.4]
